Seed development

Organism: Manihot esculenta
Source: Plant Reactome R-MES-9623902; GO: seed development (GO:0048316)

Inferred computationally, by protein orthology, from the curated rice pathway; names of forms and residue numbers follow that pathway's proteins.

Part of: Reproductive structure development
Sub-pathways:
- Regulatory network of nutrient accumulation
- Regulation of seed size

Genes (sub-pathways included) (158): LOC110600130, LOC110600148, LOC110600235, LOC110600236, LOC110600404, LOC110600833, LOC110600907, LOC110601296, LOC110601577, LOC110601811, LOC110601864, LOC110601880, LOC110601941, LOC110602104, LOC110602264, LOC110602807, LOC110603540, LOC110603572, LOC110604021, LOC110604224, LOC110604290, LOC110604375, LOC110604543, LOC110604558, LOC110605118, LOC110605255, LOC110605283, LOC110605297, LOC110605357, LOC110605370, LOC110605383, LOC110605824, LOC110605932, LOC110606057, LOC110606580, LOC110606884, LOC110606912, LOC110606954, LOC110607047, LOC110607081, LOC110608147, LOC110608364, LOC110608527, LOC110608599, LOC110608695, LOC110609003, LOC110609072, LOC110609150, LOC110609358, LOC110609460, LOC110609696, LOC110610446, LOC110610670, LOC110610796, LOC110610819, LOC110611161, LOC110611345, LOC110611360, LOC110611412, LOC110611469, LOC110611636, LOC110611966, LOC110612018, LOC110612195, LOC110612198, LOC110612519, LOC110612806, LOC110613048, LOC110613138, LOC110613311, LOC110613500, LOC110613555, LOC110613774, LOC110613801, LOC110614791, LOC110614921, LOC110614985, LOC110615473, LOC110615487, LOC110615608, LOC110615635, LOC110615696, LOC110615721, LOC110615806, LOC110616075, LOC110616658, LOC110618014, LOC110618188, LOC110618224, LOC110618394, LOC110619277, LOC110619798, LOC110619966, LOC110620031, LOC110620153, LOC110620226, LOC110620525, LOC110620586, LOC110620717, LOC110620822, LOC110621014, LOC110621058, LOC110621083, LOC110621177, LOC110621281, LOC110621500, LOC110621654, LOC110621914, LOC110621960, LOC110622340, LOC110622609, LOC110622700, LOC110622777, LOC110622849, LOC110623709, LOC110624729, LOC110624912, LOC110625013, LOC110625310, LOC110625727, LOC110626245, LOC110626254, LOC110626256, LOC110626413, LOC110626460, LOC110626542, LOC110626591, LOC110626984, LOC110627096, LOC110627133, LOC110627453, LOC110627580, LOC110628110, LOC110628215, LOC110628240, LOC110628923, LOC110629278, LOC110629533, LOC110629553, LOC110630008, LOC110630147, LOC110630342, LOC110630356, LOC110630993, LOC110631104, LOC110631242, LOC122723423, Manes.09G129700.v8.1, Manes.09G150200.v8.1, Manes.13G145740.v8.1, Manes.13G145925.v8.1, Manes.13G146095.v8.1, Manes.15G036200.v8.1, Manes.15G065700.v8.1, Manes.16G053863.v8.1, Manes.17G038908.v8.1, Manes.17G038964.v8.1, Manes.18G124600.v8.1